CRISPR-Cas system in Natranaerobius thermophilus JWNM-WN-LF

Genome GCF_000020005.1 (Clostridia); 1 of 46 orthologous groups present.

- Csa3, CRISPR-associated protein Csa3, CARF domain (COG3415): NTHER_RS00190 (WP_202943851.1, 463 aa), NTHER_RS12455 (WP_012446518.1, 454 aa), NTHER_RS14275 (WP_052292019.1, 454 aa)
Not found in this genome: Cas3 (COG1203), Csm5 (COG1332), Cmr4 (COG1336), Csm3 (COG1337), Cas2 (COG1343), Cas10 (COG1353), Cmr1 (COG1367), Csm2 (COG1421), Cas4 (COG1468), Csx1 (COG1517), Cas1 (COG1518), Csm4 (COG1567), Cas6 (COG1583), Cmr6 (COG1604), Cas5 (COG1688), Cmr3 (COG1769), Cas7 (COG1857), Cas3 (COG2254), Cmr5 (COG3337), Cas9 (COG3513), Cas7 (COG3649), Csm6 (COG4006), Cas4 (COG4343), Cas6a (COG5551), Cas10d (COG5930), Cas12a (COG5931), Cas3f (COG5932), Cas5f (COG5933), Cas6e (COG5934), Cas6f (COG5935), Cas7f (COG5936), Cas8a4 (COG5937), Cas8b1 (COG5938), Cas8b2 (COG5939), Cas8b3 (COG5940), Cas8c (COG5941), Cas8e (COG5942), Cas8f (COG5943), Cas8g1 (COG5944), Csb1gr7 (COG5945), Csb5gr5 (COG5946), Csc1gr5 (COG5947), Csc2gr7 (COG5948), Cse2gr11 (COG5949), Csx10gr5 (COG5950)
